L-proline biosynthesis in Mionectes macconnelli

Class: Amino-acid biosynthesis. Proteins placed by automatic annotation (unreviewed entries).

Sub-pathway: L-glutamate 5-semialdehyde from L-glutamate
Step 2 of 2: glutamate-5-semialdehyde dehydrogenase (EC 1.2.1.41); glutamate 5-kinase (EC 2.7.2.11). Genes: Aldh18a1 (MIOMAC_R03934, A0A7K5JVU4)
  L-glutamate 5-semialdehyde + phosphate + NADP(+) = L-glutamyl 5-phosphate + NADPH + H(+) [RHEA:19541]
  L-glutamate + ATP = L-glutamyl 5-phosphate + ADP [RHEA:14877]

Sub-pathway: L-glutamate 5-semialdehyde from L-ornithine
Step 1 of 1: ornithine aminotransferase (EC 2.6.1.13). Genes: Oat (MIOMAC_R04905, A0A7K5JQT1)
  a 2-oxocarboxylate + L-ornithine = L-glutamate 5-semialdehyde + an L-alpha-amino acid [RHEA:13877]
  L-ornithine + 2-oxoglutarate = L-glutamate 5-semialdehyde + L-glutamate [RHEA:25160]

Sub-pathway: L-proline from L-glutamate 5-semialdehyde
Step 1 of 1: pyrroline-5-carboxylate reductase (EC 1.5.1.2). Genes: Pycr2 (MIOMAC_R03801, A0A7K5KHS1)
  L-proline + NAD(+) = (S)-1-pyrroline-5-carboxylate + NADH + 2 H(+) [RHEA:14105]
  L-proline + NADP(+) = (S)-1-pyrroline-5-carboxylate + NADPH + 2 H(+) [RHEA:14109]
Step 1 of 1: pyrroline-5-carboxylate reductase (EC 1.5.1.2). Genes: Pycr3 (MIOMAC_R14777, A0A7K5KN17)
  L-proline + NADP(+) = (S)-1-pyrroline-5-carboxylate + NADPH + 2 H(+) [RHEA:14109]
  L-proline + NAD(+) = (S)-1-pyrroline-5-carboxylate + NADH + 2 H(+) [RHEA:14105]
